Lysine biosynthesis II

Organism: Setaria italica
Source: Plant Reactome R-SIT-1119283; GO: obsolete L-lysine biosynthetic process via diaminopimelate and L-2-acetamido-6-oxoheptanedioate (GO:0033360)

Inferred computationally, by protein orthology, from the curated rice pathway; names of forms and residue numbers follow that pathway's proteins.

Part of: Amino acid biosynthesis

Steps, following the curated links (steps without a link are placed after those that make their inputs):

Step 1: aspartate kinase
Reaction: L-Asp + ATP → L-aspartyl-4-phosphate + ADP
Compartment: cytosol
Enzyme or catalyst: aspartate kinase, aspartate kinase activity (EC 2.7.2.4)
Where:
  L-Asp = L-aspartate(1-)
  L-aspartyl-4-phosphate = 4-phospho-L-aspartic acid
  aspartate kinase = any of LOC101783207, LOC101753157, LOC101759358, LOC101774791, LOC101783167
Followed by: step 2
Leads on, in another pathway, to: aspartate-semialdehyde dehydrogenase plastidic (in Lysine biosynthesis VI)

Step 2: aspartate-semialdehyde dehydrogenase
Reaction: L-aspartyl-4-phosphate + NADPH + H+ → L-aspartate-semialdehyde + NADP+ + Pi
Compartment: cytosol
Enzyme or catalyst: aspartate-semialdehyde dehydrogenase, aspartate-semialdehyde dehydrogenase (NADP+) activity (EC 1.2.1.11)
Where:
  L-aspartate-semialdehyde = L-aspartic 4-semialdehyde
  aspartate-semialdehyde dehydrogenase = any of LOC101753911, LOC101763234
Followed by: step 3
Leads on, in another pathway, to: homoserine dehydrogenase (in Homoserine biosynthesis)

Step 3: dihydrodipicolinate synthase
Reaction: L-aspartate-semialdehyde + PYR → L-2,3-dihydrodipicolinate + 2 H2O
Compartment: cytosol
Enzyme or catalyst: Homologues of dihydrodipicolinate synthase (LOC_OS04G48540.1), 4-hydroxy-tetrahydrodipicolinate synthase activity (EC 4.3.3.7)
Where:
  PYR = pyruvate
  L-2,3-dihydrodipicolinate = (S)-2,3-dihydrodipicolinic acid
  Homologues of dihydrodipicolinate synthase (LOC_OS04G48540.1) = any of LOC101784789, LOC101770151, LOC101755410
Followed by: step 4
Leads on, in another pathway, to: dihydrodipicolinate reductase plastidic (in Lysine biosynthesis VI)

Step 4: dihydrodipicolinate reductase
Reaction: L-2,3-dihydrodipicolinate + NAD(P)H + H+ → tetrahydrodipicolinate + NAD(P)+
Compartment: cytosol
Enzyme or catalyst: dihydrodipicolinate reductase, 4-hydroxy-tetrahydrodipicolinate reductase activity (EC 1.17.1.8)
Where:
  NAD(P)H = any of NADH, NADPH
  tetrahydrodipicolinate = (S)-2,3,4,5-tetrahydrodipicolinate(2-)
  NAD(P)+ = any of NAD+, NADP+
  dihydrodipicolinate reductase = any of LOC101767056, LOC101753911, LOC101773014, LOC101763572, LOC101785151, SETIT_007940mg, LOC101772428, LOC101753287, LOC101768835
Leads on, in another pathway, to: diaminopimelate aminotransferase plastidic (in Lysine biosynthesis VI)

Step 5: diaminopimelate decarboxylase
Reaction: meso-diaminopimelate → CO2 + L-Lys
Compartment: cytosol
Enzyme or catalyst: LOC101753783, diaminopimelate decarboxylase activity (EC 4.1.1.20)
Where:
  meso-diaminopimelate = meso-2,6-diaminopimelic acid
  L-Lys = L-lysinium(1+)

Genes (19): LOC101753157, LOC101753287, LOC101753783, LOC101753911, LOC101755410, LOC101759358, LOC101763234, LOC101763572, LOC101767056, LOC101768835, LOC101770151, LOC101772428, LOC101773014, LOC101774791, LOC101783167, LOC101783207, LOC101784789, LOC101785151, SETIT_007940mg